Organism: Hyalomma excavatum. Proteins placed by automatic annotation (unreviewed entries).

Sub-pathway: UDP-alpha-D-glucuronate from UDP-alpha-D-glucose
Step 1 of 1: UDP-glucose 6-dehydrogenase (EC 1.1.1.22). Genes: A0A131XB65
  UDP-alpha-D-glucose + 2 NAD(+) + H2O = UDP-alpha-D-glucuronate + 2 NADH + 3 H(+) [RHEA:23596]

Pathway: UDP-alpha-D-glucuronate biosynthesis (nucleotide-sugar biosynthesis) in Hyalomma excavatum.
